Pathway: Human T-cell leukemia virus 1 infection - Delphinus delphis (saddleback dolphin)
KEGG pathway ddp05166
Organism: Delphinus delphis (saddleback dolphin) (Eukaryotes > Animals > Mammals > Artiodactyla)
Derived from the reference map by orthology, which does not show that the pathway is active here.
Class: Human Diseases > Infectious disease: viral

## Interactions and regulation (reference wiring, genes placed by orthology)
  Key: -> activation, -| inhibition, => induced expression, =| repressed expression, --- binding, -+- dissociation, ..> indirect effect, -/- lost interaction, ... state change.
  MYC => CCND2
  ITGAL/ITGB2 --- ICAM1
  ICAM1 -> HRAS group (HRAS, KRAS, NRAS, 132422776 [HRAS])
  HRAS group -> MAP2K1/MAP2K2
  MAP2K1/MAP2K2 -> MAPK1/MAPK3
  ICAM1 --- ITGAL/ITGB2
  CALR/132420553 [CALR] -> Calcium cation (indirect effect)
  Calcium cation -> PPP3CA group (PPP3CA, PPP3CC, PPP3CB, PPP3R2, PPP3R1)
  PPP3CA group -> NFATC1 group (NFATC1, NFATC2, NFATC3, NFATC4) (dephosphorylation)
  NFATC1 group => IL2
  CANX -> Calcium cation (indirect effect)
  IL2RB/IL2RG -> JAK1/JAK3
  JAK1/JAK3 -> 132414189 [STAT5A]/132414190 [STAT5B] (phosphorylation)
  132414189 [STAT5A]/132414190 [STAT5B] => IL2
  FDPS/132423906 [FDPS] -> HRAS group (indirect effect)
  132427410 [CDKN2B] -| the complex of CDK4 + CCND1/CCND2/CCND3
  the complex of CDK4 + CCND1/CCND2/CCND3 phosphorylates RB1
  RB1 -+- E2F1/E2F2/E2F3
  MAD1L1 -> the complex of BUB1B + MAD2L1 + BUB3
  MAD2L1 -| CDC20
  BUB1B -| JUN
  JUN => MMP7
  ANAPC1 group (ANAPC1, ANAPC2, CDC27, ANAPC4, ANAPC5, CDC16, ANAPC7, CDC23, ANAPC10, ANAPC11, CDC26, ANAPC13, ANAPC15, ANAPC16) -| PTTG1; CCNB2 (ubiquitination)
  PTTG1 -| ESPL1
  ATM/ATR -> CHEK1/CHEK2 (phosphorylation)
  CHEK1/CHEK2 -> TP53 (phosphorylation)
  TP53 => CDKN1A
  CDKN1A -| the complex of CCNA1 group (CCNA1, CCNA2, CCNE2, CCNE1) + CDK2
  the complex of CCNA1 group + CDK2 phosphorylates RB1
  132426682 [CDKN2A] -| the complex of CDK4 + CCND1/CCND2/CCND3
  TNF -> TNFRSF1A
  TNFRSF1A -> MAP3K1; MAP3K3 (indirect effect)
  MAP3K3 -> the complex of IKBKB + IKBKG + CHUK (phosphorylation)
  the complex of IKBKB + IKBKG + CHUK phosphorylates NFKBIA
  NFKBIA -+- NFKB1/RELA
  NFKB1/RELA => IL2; IL2RA; IL15; IL15RA; IL6; CSF2; LTA; BCL2L1; XIAP
  MAP3K1 -> MAP2K4 (phosphorylation)
  MAP2K4 -> MAPK9/MAPK8 (phosphorylation)
  MAPK9/MAPK8 -> JUN (phosphorylation)
  IL1R1/IL1R2 -> MAP3K3 (indirect effect)
  PIK3R3 group (PIK3R3, PIK3R2, PIK3R1, PIK3CA, PIK3CB, PIK3CD) -> Phosphatidylinositol-3,4,5-trisphosphate
  Phosphatidylinositol-3,4,5-trisphosphate -> AKT3/AKT2/AKT1
  AKT3/AKT2/AKT1 -> JUN; the complex of IKBKB + IKBKG + CHUK (indirect effect)
  DLG1 -> PTEN
  PTEN -| Phosphatidylinositol-3,4,5-trisphosphate
  CD3D/CD3G -> MAP3K3 (indirect effect)
  LTBR -> MAP3K14 (indirect effect)
  MAP3K14 -> CHUK (phosphorylation)
  CHUK -> NFKB2
  NFKB2 => IL2; IL2RA; IL15; IL15RA; IL6; CSF2; LTA; BCL2L1; XIAP
  CD40 -> MAP3K14 (indirect effect)
  TNFRSF13C -> MAP3K14 (indirect effect)
  IKBKG -> CHUK
  TGFB1/TGFB2/TGFB3 -> TGFBR1/TGFBR2
  TGFBR1/TGFBR2 -> SMAD2/SMAD3 (phosphorylation)
  ADCY1 group (ADCY1, ADCY2, ADCY3, ADCY4, ADCY5, ADCY6, ADCY7, ADCY8, ADCY9) -> 3',5'-Cyclic AMP
  3',5'-Cyclic AMP -> PRKACA/PRKACB
  PRKACA/PRKACB -> CREB1 group (CREB1, CREB3L3, CREB3, CREB3L1, CREB3L2, CREB3L4, ATF2, ATF4, CREB5, ATF6B) (phosphorylation)
  CREB1 group => CCND1
  ELK4 group (ELK4, ELK1, SPI1, ETS1, ETS2, 132421673 [ELK4]) => FOS; FOSL1; EGR2
  TCF3 => POLB; LCK; BAX; CDKN2C
  MYC => TERT

## Genes
  132423906: LOW QUALITY PROTEIN: farnesyl pyrophosphate synthase-like [K00787; EC 2.5.1.1, 2.5.1.10]
  FDPS (132437876): (RefSeq) farnesyl pyrophosphate synthase isoform X1 [K00787; EC 2.5.1.1, 2.5.1.10]
  PIK3CA (132424916): (RefSeq) phosphatidylinositol 4,5-bisphosphate 3-kinase catalytic subunit alpha isoform [K00922; EC 2.7.1.153]
  PIK3CB (132425021): (RefSeq) phosphatidylinositol 4,5-bisphosphate 3-kinase catalytic subunit beta isoform [K00922; EC 2.7.1.153]
  PIK3CD (132426919): (RefSeq) phosphatidylinositol 4,5-bisphosphate 3-kinase catalytic subunit delta isoform [K00922; EC 2.7.1.153]
  PTEN (132439179): (RefSeq) phosphatidylinositol 3,4,5-trisphosphate 3-phosphatase and dual-specificity protein phosphatase PTEN [K01110; EC 3.1.3.16, 3.1.3.48, 3.1.3.67]
  MMP7 (132429575): (RefSeq) matrilysin isoform X1 [K01397; EC 3.4.24.23]
  CDK4 (132433825): (RefSeq) cyclin-dependent kinase 4 isoform X1 [K02089; EC 2.7.11.22]
  BAX (132416829): apoptosis regulator BAX [K02159]
  BUB3 (132439550): (RefSeq) mitotic checkpoint protein BUB3 isoform X1 [K02180]
  CDK2 (132433758): (RefSeq) cyclin-dependent kinase 2 isoform X1 [K02206; EC 2.7.11.22]
  CHEK1 (132429428): (RefSeq) serine/threonine-protein kinase Chk1 isoform X1 [K02216; EC 2.7.11.1]
  POLB (132417474): (RefSeq) DNA polymerase beta isoform X1 [K02330; EC 2.7.7.7, 4.2.99.-]
  ESPL1 (132434554): (RefSeq) separin [K02365; EC 3.4.22.49]
  MAD2L1 (132425583): (RefSeq) mitotic spindle assembly checkpoint protein MAD2A [K02537]
  NFKB1 (132425770): nuclear factor NF-kappa-B p105 subunit [K02580]
  PIK3R3 (132420358): phosphoinositide-3-kinase regulatory subunit alpha/beta/delta [K02649]
  PIK3R2 (132422912): phosphoinositide-3-kinase regulatory subunit alpha/beta/delta [K02649]
  PIK3R1 (132423528): phosphoinositide-3-kinase regulatory subunit alpha/beta/delta [K02649]
  ETS1 (132429417): C-ets-1 [K02678]
  132422776: GTPase HRas [K02833]
  HRAS (132430204): GTPase HRas [K02833]
  TBPL2 (132419539): transcription initiation factor TFIID TATA-box-binding protein [K03120]
  TBP (132436770): transcription initiation factor TFIID TATA-box-binding protein [K03120]
  TBPL1 (132436911): transcription initiation factor TFIID TATA-box-binding protein [K03120]
  TNF (132431776): tumor necrosis factor [K03156]
  TNFRSF1A (132433434): tumor necrosis factor receptor superfamily member 1A isoform X1 [K03158]
  LTBR (132433436): tumor necrosis factor receptor superfamily member 3 isoform X1 [K03159]
  CD40 (132438465): tumor necrosis factor receptor superfamily member 5 [K03160]
  ANAPC1 (132435236): (RefSeq) anaphase-promoting complex subunit 1 [K03348]
  ANAPC2 (132426898): (RefSeq) anaphase-promoting complex subunit 2 [K03349]
  CDC27 (132414448): (RefSeq) cell division cycle protein 27 homolog isoform X1 [K03350]
  ANAPC4 (132426040): (RefSeq) anaphase-promoting complex subunit 4 [K03351]
  ANAPC5 (132435866): (RefSeq) anaphase-promoting complex subunit 5 isoform X1 [K03352]
  CDC16 (132413731): (RefSeq) cell division cycle protein 16 homolog isoform X1 [K03353]
  ANAPC7 (132435871): (RefSeq) anaphase-promoting complex subunit 7 [K03354]
  CDC23 (132422074): (RefSeq) cell division cycle protein 23 homolog [K03355]
  ANAPC10 (132425796): (RefSeq) anaphase-promoting complex subunit 10 isoform X1 [K03357]
  ANAPC11 (132414039): (RefSeq) anaphase-promoting complex subunit 11 [K03358]
  CDC26 (132426538): (RefSeq) anaphase-promoting complex subunit CDC26 [K03359]
  CDC20 (132431183): (RefSeq) cell division cycle protein 20 homolog [K03363]
  PRKACA (132422814): (RefSeq) cAMP-dependent protein kinase catalytic subunit alpha [K04345; EC 2.7.11.11]
  PRKACB (132433502): (RefSeq) cAMP-dependent protein kinase catalytic subunit beta isoform X1 [K04345; EC 2.7.11.11]
  PPP3CA (132425767): (RefSeq) protein phosphatase 3 catalytic subunit alpha isoform X1 [K04348; EC 3.1.3.16]
  PPP3CC (132427543): (RefSeq) serine/threonine-protein phosphatase 2B catalytic subunit gamma isoform isoform X1 [K04348; EC 3.1.3.16]
  PPP3CB (132439924): (RefSeq) serine/threonine-protein phosphatase 2B catalytic subunit beta isoform isoform X1 [K04348; EC 3.1.3.16]
  MAP2K1 (132420885): (RefSeq) dual specificity mitogen-activated protein kinase kinase 1 [K04368; EC 2.7.12.2]
  MAP2K2 (132422634): (RefSeq) dual specificity mitogen-activated protein kinase kinase 2 [K04369; EC 2.7.12.2]
  MAPK1 (132436061): (RefSeq) mitogen-activated protein kinase 1 isoform X1 [K04371; EC 2.7.11.24]
  MAPK3 (132438124): (RefSeq) mitogen-activated protein kinase 3 [K04371; EC 2.7.11.24]
  ATF4 (132434094): cyclic AMP-dependent transcription factor ATF-4 [K04374]
  ELK1 (132418027): ETS domain-containing protein Elk-1 [K04375]
  ELK4 (132413789): ETS domain-containing protein Elk-4 [K04376]
  132421673: ETS domain-containing protein Elk-4 [K04376]
  MYC (132413270): Myc proto-oncogene protein [K04377]
  FOS (132420103): proto-oncogene protein c-fos [K04379]
  IL1R1 (132435177): interleukin-1 receptor type 1 isoform X1 [K04386]
  IL1R2 (132435558): interleukin-1 receptor type 2 [K04387]
  TGFBR2 (132432126): TGF-beta receptor type-2 isoform X1 [K04388; EC 2.7.11.30]
  MAP3K1 (132423571): (RefSeq) mitogen-activated protein kinase kinase kinase 1 isoform X1 [K04416; EC 2.7.11.25]
  MAP3K3 (132415136): (RefSeq) mitogen-activated protein kinase kinase kinase 3 isoform X1 [K04421; EC 2.7.11.25]
  MAP2K4 (132414195): (RefSeq) dual specificity mitogen-activated protein kinase kinase 4 isoform X1 [K04430; EC 2.7.12.2]
  MAPK9 (132423002): (RefSeq) mitogen-activated protein kinase 9 isoform X1 [K04440; EC 2.7.11.24]
  MAPK8 (132439873): (RefSeq) mitogen-activated protein kinase 8 isoform X1 [K04440; EC 2.7.11.24]
  NFATC1 (132436360): nuclear factor of activated T-cells, cytoplasmic 1 [K04446]
  JUN (132432422): transcription factor AP-1 [K04448]
  ATF2 (132428542): cyclic AMP-dependent transcription factor ATF-2 [K04450]
  TP53 (132415287): (RefSeq) cellular tumor antigen p53 [K04451]
  AKT3 (132414392): (RefSeq) RAC-gamma serine/threonine-protein kinase isoform X1 [K04456; EC 2.7.11.1]
  AKT2 (132416502): (RefSeq) RAC-beta serine/threonine-protein kinase [K04456; EC 2.7.11.1]
  AKT1 (132419946): (RefSeq) RAC-alpha serine/threonine-protein kinase isoform X1 [K04456; EC 2.7.11.1]
  MAP3K14 (132415383): (RefSeq) mitogen-activated protein kinase kinase kinase 14 [K04466; EC 2.7.11.25]
  CHUK (132439705): (RefSeq) inhibitor of nuclear factor kappa-B kinase subunit alpha isoform X1 [K04467; EC 2.7.11.10]
  NFKB2 (132439671): nuclear factor of kappa light polypeptide gene enhancer in B-cells 2 [K04469]
  EP300 (132434106): (RefSeq) histone acetyltransferase p300 [K04498; EC 2.3.1.48]
  CREBBP (132437967): (RefSeq) CREB-binding protein isoform X1 [K04498; EC 2.3.1.48]
  SMAD2 (132436266): mothers against decapentaplegic homolog 2 [K04500]
  SMAD4 (132436288): mothers against decapentaplegic homolog 4 [K04501]
  FOSL1 (132430090): fos-like antigen 1 [K04502]
  CCND1 (132430150): G1/S-specific cyclin-D1 [K04503]
  BCL2L1 (132437731): (RefSeq) bcl-2-like protein 1 [K04570]
  TGFBR1 (132427215): TGF-beta receptor type-1 isoform X1 [K04674; EC 2.7.11.30]
  132427410: cyclin-dependent kinase inhibitor 2B [K04685]
  XIAP (132418040): (RefSeq) E3 ubiquitin-protein ligase XIAP [K04725; EC 2.3.2.27]
  ATM (132429552): (RefSeq) serine-protein kinase ATM isoform X1 [K04728; EC 2.7.11.1]
  NFKBIA (132420335): NF-kappa-B inhibitor alpha [K04734]
  RELA (132430078): transcription factor p65 [K04735]
  IL2RA (132419872): interleukin-2 receptor subunit alpha [K05068]
  IL2RB (132433326): interleukin-2 receptor subunit beta [K05069]
  IL2RG (132417876): cytokine receptor common subunit gamma isoform X1 [K05070]
  IL15RA (132419871): interleukin-15 receptor subunit alpha [K05074]
  TNFRSF13C (132433355): tumor necrosis factor receptor superfamily member 13C [K05151]
  IL6 (132430623): interleukin-6 isoform X1 [K05405]
  CSF2 (132422104): granulocyte-macrophage colony-stimulating factor [K05427]
  IL2 (132425596): interleukin-2 [K05429]
  IL15 (132425311): interleukin-15 [K05433]
  LTA (132431777): lymphotoxin-alpha [K05468]
  ITGAL (132438150): integrin alpha L [K05718]
  TSPO2 (132431537): translocator protein [K05770]
  TSPO (132433364): translocator protein [K05770]
  LCK (132419541): (RefSeq) tyrosine-protein kinase Lck [K05856; EC 2.7.10.2]
  VDAC1 (132423286): voltage-dependent anion channel protein 1 [K05862]
  SLC25A4 (132417714): solute carrier family 25 (mitochondrial adenine nucleotide translocator), member 4/5/6/31 [K05863]
  SLC25A5 (132417990): solute carrier family 25 (mitochondrial adenine nucleotide translocator), member 4/5/6/31 [K05863]
  SLC25A6 (132418624): solute carrier family 25 (mitochondrial adenine nucleotide translocator), member 4/5/6/31 [K05863]
  SLC25A31 (132425602): solute carrier family 25 (mitochondrial adenine nucleotide translocator), member 4/5/6/31 [K05863]
  132439381: solute carrier family 25 (mitochondrial adenine nucleotide translocator), member 4/5/6/31 [K05863]
  CREB1 (132428407): cyclic AMP-responsive element-binding protein 1 [K05870]
  KAT2A (132414112): (RefSeq) histone acetyltransferase KAT2A isoform X1 [K06062; EC 2.3.1.48]
  KAT2B (132425121): (RefSeq) histone acetyltransferase KAT2B isoform X1 [K06062; EC 2.3.1.48]
  PPP3R2 (132426827): serine/threonine-protein phosphatase 2B regulatory subunit [K06268]
  PPP3R1 (132434843): serine/threonine-protein phosphatase 2B regulatory subunit [K06268]
  TLN2 (132420941): talin [K06271]
  TLN1 (132427255): talin [K06271]
  CD3D (132428949): T-cell surface glycoprotein CD3 delta chain [K06450]
  CD3G (132428946): T-cell surface glycoprotein CD3 gamma chain [K06452]
  CD4 (132434398): T-cell surface glycoprotein CD4 [K06454]
  ITGB2 (132424507): integrin beta 2 [K06464]
  ICAM1 (132422751): intercellular adhesion molecule 1 [K06490]
  RB1 (132413943): retinoblastoma-associated protein [K06618]
  E2F3 (132431801): transcription factor E2F3 [K06620]
  132426682: cyclin-dependent kinase inhibitor 2A [K06621]
  CDKN2C (132420521): cyclin-dependent kinase inhibitor 2C [K06622]
  CDKN1A (132432044): cyclin-dependent kinase inhibitor 1A [K06625]
  CCNE2 (132413144): (RefSeq) G1\/S-specific cyclin-E2 [K06626]
  CCNE1 (132417084): (RefSeq) G1\/S-specific cyclin-E1 [K06626]
  CCNA1 (132413644): (RefSeq) cyclin-A1 isoform X1 [K06627]
  CCNA2 (132426144): (RefSeq) cyclin-A2 [K06627]
  PTTG1 (132421975): (RefSeq) securin isoform X1 [K06635]
  BUB1B (132419654): (RefSeq) mitotic checkpoint serine/threonine-protein kinase BUB1 beta [K06637; EC 2.7.11.1]
  ATR (132425040): (RefSeq) serine/threonine-protein kinase ATR [K06640; EC 2.7.11.1]
  CHEK2 (132436520): (RefSeq) serine/threonine-protein kinase Chk2 isoform X1 [K06641; EC 2.7.11.1]
  MAD1L1 (132438384): (RefSeq) mitotic spindle assembly checkpoint protein MAD1 isoform X1 [K06679]
  NRP1 (132421057): neuropilin 1 [K06724]
  IKBKB (132417621): (RefSeq) inhibitor of nuclear factor kappa-B kinase subunit beta isoform X1 [K07209; EC 2.7.11.10]
  IKBKG (132418542): inhibitor of nuclear factor kappa-B kinase subunit gamma [K07210]
  SLC2A1 (132431082): MFS transporter, SP family, solute carrier family 2 (facilitated glucose transporter), member 1 [K07299]
  KRAS (132433553): GTPase KRas [K07827]
  NRAS (132435506): GTPase NRas [K07828]
  RAN (132435803): (RefSeq) GTP-binding nuclear protein Ran isoform X1 [K07936]
  132437372: GTP-binding nuclear protein Ran-like [K07936]
  ADCY1 (132430871): (RefSeq) adenylate cyclase type 1 [K08041; EC 4.6.1.1]
  ADCY2 (132423685): (RefSeq) adenylate cyclase type 2 [K08042; EC 4.6.1.1]
  ADCY3 (132435075): (RefSeq) adenylate cyclase type 3 [K08043; EC 4.6.1.1]
  ADCY4 (132420380): (RefSeq) adenylate cyclase type 4 [K08044; EC 4.6.1.1]
  ADCY5 (132424748): (RefSeq) adenylate cyclase type 5 [K08045; EC 4.6.1.1]
  ADCY6 (132433638): (RefSeq) adenylate cyclase type 6 [K08046; EC 4.6.1.1]
  ADCY7 (132417260): (RefSeq) adenylate cyclase type 7 [K08047; EC 4.6.1.1]
  ADCY8 (132440384): (RefSeq) adenylate cyclase type 8 [K08048; EC 4.6.1.1]
  ADCY9 (132437968): (RefSeq) adenylate cyclase type 9 [K08049; EC 4.6.1.1]
  CANX (132422992): calnexin [K08054]
  132420588: beta-2-microglobulin [K08055]
  132420553: calreticulin [K08057]
  CALR (132422834): calreticulin [K08057]
  NFYB (132434010): nuclear transcription Y subunit beta [K08065]
  TRRAP (132438332): (RefSeq) transformation\/transcription domain-associated protein isoform X1 [K08874]
  CREB5 (132431099): cyclic AMP-responsive element-binding protein 5 [K09047]
  CREB3L3 (132422637): cyclic AMP-responsive element-binding protein 3 [K09048]
  CREB3 (132427258): cyclic AMP-responsive element-binding protein 3 [K09048]
  CREB3L1 (132429190): cyclic AMP-responsive element-binding protein 3 [K09048]
  CREB3L2 (132431229): cyclic AMP-responsive element-binding protein 3 [K09048]
  CREB3L4 (132437113): cyclic AMP-responsive element-binding protein 3 [K09048]
  ATF6B (132432597): cyclic AMP-dependent transcription factor ATF-6 beta [K09049]
  TCF3 (132422594): transcription factor E2-alpha [K09063]
  MSX2 (132421935): homeobox protein MSX [K09341]
  MSX1 (132425529): homeobox protein MSX [K09341]
  VENTX (132439641): homeobox protein MSX [K09341]
  E2F2 (132428293): transcription factor E2F2 [K09389]
  SPI1 (132429197): transcription factor PU.1 [K09438]
  CCND2 (132433424): G1/S-specific cyclin-D2 [K10151]
  CCND3 (132432008): G1/S-specific cyclin-D3 [K10152]
  TERT (132422332): (RefSeq) telomerase reverse transcriptase isoform X1 [K11126; EC 2.7.7.49]
  JAK1 (132432582): (RefSeq) tyrosine-protein kinase JAK1 [K11217; EC 2.7.10.2]
  JAK3 (132422916): (RefSeq) tyrosine-protein kinase JAK3 [K11218; EC 2.7.10.2]
  132414189: signal transducer and activator of transcription 5A [K11223]
  132414190: signal transducer and activator of transcription 5B [K11224]
  KAT5 (132430079): (RefSeq) histone acetyltransferase KAT5 isoform X1 [K11304; EC 2.3.1.48]
  DLG1 (132424804): (RefSeq) disks large homolog 1 isoform X1 [K12076]
  ANAPC13 (132425009): (RefSeq) anaphase-promoting complex subunit 13 [K12456]
  EGR2 (132439463): early growth response protein 2 [K12496]
  TGFB1 (132416473): transforming growth factor beta-1 proprotein isoform X1 [K13375]
  TGFB2 (132415140): transforming growth factor beta-2 proprotein isoform X1 [K13376]
  TGFB3 (132419482): transforming growth factor beta-3 proprotein [K13377]
  XPO1 (132434876): (RefSeq) exportin-1 isoform X1 [K14290]
  VDAC2 (132439909): voltage-dependent anion channel protein 2 [K15040]
  VDAC3 (132417704): voltage-dependent anion channel protein 3 [K15041]
  132434001: voltage-dependent anion channel protein 3 [K15041]
  132417008: vacuole morphology and inheritance protein 14 [K15305]
  GPS2 (132414705): (RefSeq) G protein pathway suppressor 2 isoform X1 [K15307]
  ZFP36 (132415823): tristetraprolin [K15308]
  CRTC1 (132422895): CREB-regulated transcription coactivator 1 [K15309]
  CRTC2 (132437094): CREB-regulated transcription coactivator 2 [K16333]
  CRTC3 (132420707): CREB-regulated transcription coactivator 3 [K16334]
  NFATC2 (132438451): nuclear factor of activated T-cells, cytoplasmic 2 [K17332]
  NFATC3 (132415803): nuclear factor of activated T-cells, cytoplasmic 3 [K17333]
  NFATC4 (132420379): nuclear factor of activated T-cells, cytoplasmic 4 [K17334]
  E2F1 (132438531): transcription factor E2F1 [K17454]
  CCNB2 (132419851): (RefSeq) G2\/mitotic-specific cyclin-B2 [K21770]
  ETS2 (132424549): C-ets-2 [K21932]
  SMAD3 (132420878): mothers against decapentaplegic homolog 3 [K23605]
  ANAPC15 (132429707): (RefSeq) anaphase-promoting complex subunit 15 isoform X1 [K25228]
  ANAPC16 (132439952): (RefSeq) anaphase-promoting complex subunit 16 [K25229]
